One subsystem of AGORA2 Muricomes intestini DSM 29489, a genome-scale metabolic model of Muricomes intestini DSM 29489, version 2.01: 18 reactions and 4 genes.
Reactions are grouped by the subsystem they have in other AGORA2 strains.

1. Hydrolysis of L-alanyl-L-aspartate, EC 3.4.11.23
   L-alanyl-L-aspartate + Water ⇌ L-alanine + L-aspartate  (cytoplasm)
   Genes: Muricomes_intestini_DSM_29489__.RAST.CDS.2639 or Muricomes_intestini_DSM_29489__.RAST.CDS.2297 or Muricomes_intestini_DSM_29489__.RAST.CDS.950 or Muricomes_intestini_DSM_29489__.RAST.CDS.1632
   MetaNetX MNXR63966

2. Hydrolysis of L-alanyl-L-glutamine, EC 3.4.11.23
   L-alanyl-L-glutamine + Water ⇌ L-alanine + L-glutamine  (cytoplasm)
   Genes: Muricomes_intestini_DSM_29489__.RAST.CDS.2639 or Muricomes_intestini_DSM_29489__.RAST.CDS.950 or Muricomes_intestini_DSM_29489__.RAST.CDS.2297 or Muricomes_intestini_DSM_29489__.RAST.CDS.1632
   MetaNetX MNXR63967

3. Hydrolysis of L-alanyl-L-glutamate, EC 3.4.11.23
   L-alanyl-L-glutamate + Water ⇌ L-alanine + L-glutamate  (cytoplasm)
   Genes: Muricomes_intestini_DSM_29489__.RAST.CDS.2639 or Muricomes_intestini_DSM_29489__.RAST.CDS.950 or Muricomes_intestini_DSM_29489__.RAST.CDS.2297 or Muricomes_intestini_DSM_29489__.RAST.CDS.1632
   MetaNetX MNXR46338

4. Hydrolysis of L-alanylglycine, EC 3.4.11.23
   L-alanylglycine + Water ⇌ L-alanine + Glycine  (cytoplasm)
   Genes: Muricomes_intestini_DSM_29489__.RAST.CDS.2639 or Muricomes_intestini_DSM_29489__.RAST.CDS.950 or Muricomes_intestini_DSM_29489__.RAST.CDS.2297 or Muricomes_intestini_DSM_29489__.RAST.CDS.1632
   MetaNetX MNXR63968

5. Hydrolysis of L-alanyl-L-histidine, EC 3.4.11.23
   L-alanyl-L-histidine + Water ⇌ L-alanine + L-histidine  (cytoplasm)
   Genes: Muricomes_intestini_DSM_29489__.RAST.CDS.2639 or Muricomes_intestini_DSM_29489__.RAST.CDS.950 or Muricomes_intestini_DSM_29489__.RAST.CDS.2297 or Muricomes_intestini_DSM_29489__.RAST.CDS.1632
   MetaNetX MNXR63969

6. Hydrolysis of L-alanyl-L-leucine, EC 3.4.11.23
   L-alanyl-L-leucine + Water ⇌ L-alanine + L-leucine  (cytoplasm)
   Genes: Muricomes_intestini_DSM_29489__.RAST.CDS.2639 or Muricomes_intestini_DSM_29489__.RAST.CDS.950 or Muricomes_intestini_DSM_29489__.RAST.CDS.2297 or Muricomes_intestini_DSM_29489__.RAST.CDS.1632
   MetaNetX MNXR14387

7. Hydrolysis of L-alanyl-L-threonine, EC 3.4.11.23
   L-alanyl-L-threonine + Water ⇌ L-alanine + L-threonine  (cytoplasm)
   Genes: Muricomes_intestini_DSM_29489__.RAST.CDS.2639 or Muricomes_intestini_DSM_29489__.RAST.CDS.950 or Muricomes_intestini_DSM_29489__.RAST.CDS.2297 or Muricomes_intestini_DSM_29489__.RAST.CDS.1632
   MetaNetX MNXR80879

8. Hydrolysis of L-methionyl-L-alanine, EC 3.4.11.23
   Water + L-methionyl-L-alanine ⇌ L-alanine + L-methionine  (cytoplasm)
   Genes: Muricomes_intestini_DSM_29489__.RAST.CDS.2639 or Muricomes_intestini_DSM_29489__.RAST.CDS.2297 or Muricomes_intestini_DSM_29489__.RAST.CDS.950 or Muricomes_intestini_DSM_29489__.RAST.CDS.1632
   MetaNetX MNXR80876

9. Hydrolysis of Glycyl-L-methionine, EC 3.4.11.23
   Glycyl-L-methionine + Water ⇌ Glycine + L-methionine  (cytoplasm)
   Genes: Muricomes_intestini_DSM_29489__.RAST.CDS.2639 or Muricomes_intestini_DSM_29489__.RAST.CDS.950 or Muricomes_intestini_DSM_29489__.RAST.CDS.2297 or Muricomes_intestini_DSM_29489__.RAST.CDS.1632
   MetaNetX MNXR63965

10. Hydrolysis of Glycyl-L-asparagine, EC 3.4.11.23
   Glycyl-L-asparagine + Water ⇌ L-asparagine + Glycine  (cytoplasm)
   Genes: Muricomes_intestini_DSM_29489__.RAST.CDS.2639 or Muricomes_intestini_DSM_29489__.RAST.CDS.950 or Muricomes_intestini_DSM_29489__.RAST.CDS.2297 or Muricomes_intestini_DSM_29489__.RAST.CDS.1632
   MetaNetX MNXR63971

11. Hydrolysis of Glycyl-L-aspartate, EC 3.4.11.23
   Glycyl-L-aspartate + Water ⇌ L-aspartate + Glycine  (cytoplasm)
   Genes: Muricomes_intestini_DSM_29489__.RAST.CDS.2639 or Muricomes_intestini_DSM_29489__.RAST.CDS.2297 or Muricomes_intestini_DSM_29489__.RAST.CDS.950 or Muricomes_intestini_DSM_29489__.RAST.CDS.1632
   MetaNetX MNXR63975

12. Hydrolysis of Glycyl-L-glutamine, EC 3.4.11.23
   Glycyl-L-glutamine + Water ⇌ L-glutamine + Glycine  (cytoplasm)
   Genes: Muricomes_intestini_DSM_29489__.RAST.CDS.2639 or Muricomes_intestini_DSM_29489__.RAST.CDS.2297 or Muricomes_intestini_DSM_29489__.RAST.CDS.950 or Muricomes_intestini_DSM_29489__.RAST.CDS.1632
   MetaNetX MNXR63972

13. Hydrolysis of Glycyl-L-glutamate, EC 3.4.11.23
   Glycyl-L-glutamate + Water ⇌ L-glutamate + Glycine  (cytoplasm)
   Genes: Muricomes_intestini_DSM_29489__.RAST.CDS.2639 or Muricomes_intestini_DSM_29489__.RAST.CDS.2297 or Muricomes_intestini_DSM_29489__.RAST.CDS.950 or Muricomes_intestini_DSM_29489__.RAST.CDS.1632
   MetaNetX MNXR63973

14. Hydrolysis of Glycylleucine, EC 3.4.11.2
   Glycylleucine + Water ⇌ Glycine + L-leucine  (cytoplasm)
   Genes: Muricomes_intestini_DSM_29489__.RAST.CDS.2639 or Muricomes_intestini_DSM_29489__.RAST.CDS.2297 or Muricomes_intestini_DSM_29489__.RAST.CDS.950 or Muricomes_intestini_DSM_29489__.RAST.CDS.1632
   MetaNetX MNXR100349

15. Hydrolysis of Glycylphenylalanine, EC 3.4.11.2
   Glycylphenylalanine + Water ⇌ Glycine + L-phenylalanine  (cytoplasm)
   Genes: Muricomes_intestini_DSM_29489__.RAST.CDS.2639 or Muricomes_intestini_DSM_29489__.RAST.CDS.2297 or Muricomes_intestini_DSM_29489__.RAST.CDS.950 or Muricomes_intestini_DSM_29489__.RAST.CDS.1632
   MetaNetX MNXR100357

16. Hydrolysis of Prolylglycine, EC 3.4.13.18
   Glycylproline + Water ⇌ Glycine + L-proline  (cytoplasm)
   Genes: Muricomes_intestini_DSM_29489__.RAST.CDS.2639 or Muricomes_intestini_DSM_29489__.RAST.CDS.950 or Muricomes_intestini_DSM_29489__.RAST.CDS.2297 or Muricomes_intestini_DSM_29489__.RAST.CDS.1632
   MetaNetX MNXR100360

17. Hydrolysis of Glycyl-L-tyrosine, EC 3.4.11.23
   Glycyl-L-tyrosine + Water ⇌ Glycine + L-tyrosine  (cytoplasm)
   Genes: Muricomes_intestini_DSM_29489__.RAST.CDS.2639 or Muricomes_intestini_DSM_29489__.RAST.CDS.2297 or Muricomes_intestini_DSM_29489__.RAST.CDS.950 or Muricomes_intestini_DSM_29489__.RAST.CDS.1632
   MetaNetX MNXR29607

18. Gly-Cys aminopeptidase
   Gly-Cys + Water → L-cysteine + Glycine  (cytoplasm)
   Genes: Muricomes_intestini_DSM_29489__.RAST.CDS.2639 or Muricomes_intestini_DSM_29489__.RAST.CDS.950 or Muricomes_intestini_DSM_29489__.RAST.CDS.2297 or Muricomes_intestini_DSM_29489__.RAST.CDS.1632
   MetaNetX MNXR29604

Subsystem: Peptide metabolism